NAD(+) biosynthesis in Alkalithermobacter paradoxus

Class: Cofactor biosynthesis. Proteins placed by automatic annotation (unreviewed entries).

Sub-pathway: nicotinate D-ribonucleotide from nicotinate
Step 1 of 1: nicotinate phosphoribosyltransferase (EC 6.3.4.21). Genes: pncB2 (CLOTH_17170, A0A1V4I501)
  5-phospho-alpha-D-ribose 1-diphosphate + nicotinate + ATP + H2O = nicotinate beta-D-ribonucleotide + ADP + phosphate + diphosphate [RHEA:36163]

Sub-pathway: deamido-NAD(+) from nicotinate D-ribonucleotide
Step 1 of 1: nicotinate-nucleotide adenylyltransferase (EC 2.7.7.18). Genes: nadD_2 (CLOTH_13200, A0A1V4I6E8)
  nicotinate beta-D-ribonucleotide + ATP + H(+) = deamido-NAD(+) + diphosphate [RHEA:22860]

Sub-pathway: NAD(+) from deamido-NAD(+) (ammonia route)
Step 1 of 1: NAD(+) synthase (EC 6.3.1.5). Genes: nadE_1 (CLOTH_00270, A0A1V4IAS7)
  deamido-NAD(+) + NH4(+) + ATP = AMP + diphosphate + NAD(+) + H(+) [RHEA:21188]

Not placed at a step:
Other members. Genes: nadA (CLOTH_20080, A0A1V4I567)
